Pectin degradation in Seonamhaeicola algicola

Class: Glycan metabolism. Proteins placed by automatic annotation (unreviewed entries).

Sub-pathway: 2-dehydro-3-deoxy-D-gluconate from pectin
Step 4 of 5: 5-dehydro-4-deoxy-D-glucuronate isomerase (EC 5.3.1.17). Genes: kduI (FUA26_13565, A0A5C7AGW6), kduI (FUA26_15040, A0A5C7AI91)
  5-dehydro-4-deoxy-D-glucuronate = 3-deoxy-D-glycero-2,5-hexodiulosonate [RHEA:23896]
